# Oxidative phosphorylation - Ricinus communis (castor bean)
KEGG pathway rcu00190
Organism: Ricinus communis (castor bean) (Eukaryotes > Plants > Eudicots > Spurge family)
The steps and any description are KEGG's general ones. This genome's genes are matched to them by orthology.
Class: Metabolism > Energy metabolism

## Reactions
Succinate + Quinone => Fumarate + Hydroquinone. Quinone + Succinate <=> Hydroquinone + Fumarate (R02164, EC 1.3.5.1). Catalysed by succinate dehydrogenase (ubiquinone) flavoprotein subunit: 8283123; succinate dehydrogenase (ubiquinone) iron-sulfur subunit: 8260328, 8261837; succinate dehydrogenase (ubiquinone) cytochrome b560 subunit: sdh3 (10221405); succinate dehydrogenase (ubiquinone) subunit 4: sdh4 (10221417).
Ubiquinone + NADH + H+ => Ubiquinol + NAD+. Ubiquinone + NADH + H+ + 4 H+ <=> Ubiquinol + NAD+ + 4 H+ (R11945, EC 7.1.1.2). Catalysed by NADH-ubiquinone oxidoreductase chain 1: nad1 (10221448); NADH-ubiquinone oxidoreductase chain 2: nad2 (10221400); NADH-ubiquinone oxidoreductase chain 3: nad3 (10221422); NADH-ubiquinone oxidoreductase chain 4: nad4 (10221437); NADH-ubiquinone oxidoreductase chain 4L: nad4L (10221406); NADH-ubiquinone oxidoreductase chain 5: nad5 (10221447), 8267601; NADH-ubiquinone oxidoreductase chain 6: nad6 (10221446); NADH dehydrogenase (ubiquinone) Fe-S protein 1: 8272194; NADH dehydrogenase (ubiquinone) Fe-S protein 2: nad7 (10221393); NADH dehydrogenase (ubiquinone) Fe-S protein 3: nad9 (10221435); NADH dehydrogenase (ubiquinone) Fe-S protein 7: 8275617; NADH dehydrogenase (ubiquinone) Fe-S protein 8: 8271421; NADH dehydrogenase (ubiquinone) flavoprotein 1: 8278414; NADH dehydrogenase (ubiquinone) flavoprotein 2: 8274725; NAD(P)H-quinone oxidoreductase subunit 1: ndhA (11542387); NAD(P)H-quinone oxidoreductase subunit 2: ndhB (11542366), ndhB (11542401); NAD(P)H-quinone oxidoreductase subunit 3: ndhC (11542320); NAD(P)H-quinone oxidoreductase subunit 4: ndhD (11542382); NAD(P)H-quinone oxidoreductase subunit 4L: ndhE (11542384); NAD(P)H-quinone oxidoreductase subunit 5: ndhF (11542378); NAD(P)H-quinone oxidoreductase subunit 6: ndhG (11542385); NAD(P)H-quinone oxidoreductase subunit H: ndhH (11542388); NAD(P)H-quinone oxidoreductase subunit I: ndhI (11542386); NAD(P)H-quinone oxidoreductase subunit J: ndhJ (11542318).
Ubiquinone + Succinate <=> Ubiquinol + Fumarate (R13223, EC 1.3.5.1). Catalysed by succinate dehydrogenase (ubiquinone) flavoprotein subunit: 8283123; succinate dehydrogenase (ubiquinone) iron-sulfur subunit: 8260328, 8261837.

## Other genes on the map
cox1 (10221395): cytochrome c oxidase subunit 1 [K02256; EC 7.1.1.9]
atp9 (10221396): ATPase subunit 9 [K02128]
cox3 (10221418): cytochrome c oxidase subunit 3 [K02262]
atp8 (10221419): ATPase subunit 8 [K02109]
cox2 (10221420): cytochrome c oxidase subunit 2 [K02261]
atp1 (10221424): ATP synthase F1 subunit 1 [K02132]
atp6 (10221441): ATP synthase F0 subunit 6 [K02126]
cob (10221442): apocytochrome b [K00412]
107260949: ATP synthase subunit b', chloroplastic [K02109]
107262208: V-type proton ATPase subunit e1 [K02153]
112537511: cytochrome c oxidase subunit 3 [K02262]
atpA (11542288): ATP synthase CF1 alpha subunit [K02111; EC 7.1.2.2, 7.2.2.1]
atpF (11542289): ATP synthase CF0 B subunit [K02109]
atpH (11542290): ATP synthase CF0 C subunit [K02110]
atpI (11542291): ATP synthase CF0 A subunit [K02108]
atpE (11542323): ATP synthase CF1 epsilon subunit [K02114]
atpB (11542324): ATP synthase CF1 beta subunit [K02112; EC 7.1.2.2, 7.2.2.1]
8258168: ATPase 11, plasma membrane-type isoform X1 [K01535; EC 7.1.2.1]
8259111: ATP synthase subunit epsilon, mitochondrial [K02135]
8259864: NADH dehydrogenase [ubiquinone] iron-sulfur protein 5-B [K03938]
8259960: V-type proton ATPase catalytic subunit A [K02145; EC 7.1.2.2]
8260112: V-type proton ATPase subunit G 1 [K02152]
8260846: V-type proton ATPase subunit D [K02149]
8261561: ATP synthase subunit alpha, mitochondrial [K02132]
8262320: cytochrome b-c1 complex subunit 6-1, mitochondrial isoform X2 [K00416]
8262323: cytochrome b-c1 complex subunit 6-1, mitochondrial [K00416]
8262361: NADH dehydrogenase [ubiquinone] 1 alpha subcomplex subunit 8-B [K03952]
8262836: ATPase 8, plasma membrane-type [K01535; EC 7.1.2.1]
8263711: putative cytochrome c oxidase subunit 6b-like [K02267]
8263720: ATP synthase subunit delta', mitochondrial [K02134]
8264238: ATP synthase subunit d, mitochondrial [K02138]
8264747: protoheme IX farnesyltransferase, mitochondrial [K02257; EC 2.5.1.141]
8265091: uncharacterized protein LOC8265091 [K02140]
8265665: NADH dehydrogenase [ubiquinone] 1 alpha subcomplex subunit 13-A [K11353]
8265793: plasma membrane ATPase 1 [K01535; EC 7.1.2.1]
8266668: acyl carrier protein 1, mitochondrial [K03955]
8266700: NADH dehydrogenase [ubiquinone] 1 alpha subcomplex subunit 9, mitochondrial [K03953]
8267159: cytochrome b-c1 complex subunit 9, mitochondrial [K00419]
8267561: LOW QUALITY PROTEIN: cytochrome c oxidase assembly protein COX11, mitochondrial [K02258]
8267638: 60S ribosomal protein L5, mitochondrial [K00412]
8267689: cytochrome c oxidase assembly protein COX15 isoform X1 [K02259; EC 1.17.99.9]
8267833: V-type proton ATPase subunit B 2 isoform X1 [K02147]
8268608: NADH dehydrogenase [ubiquinone] 1 beta subcomplex subunit 10-B [K03966]
8268682: V-type proton ATPase subunit D [K02149]
8268880: V-type proton ATPase subunit F [K02151]
8269386: soluble inorganic pyrophosphatase 4 [K01507; EC 3.6.1.1]
8270768: soluble inorganic pyrophosphatase 1 [K01507; EC 3.6.1.1]
8270849: NADH dehydrogenase [ubiquinone] 1 alpha subcomplex subunit 6 [K03950]
8271381: cytochrome c1-2, heme protein, mitochondrial [K00413]
8271388: putative cytochrome c oxidase subunit 5b-like [K02265]
8271697: NADH dehydrogenase [ubiquinone] 1 alpha subcomplex subunit 1 [K03945]
8271782: cytochrome c1-2, heme protein, mitochondrial [K00413]
8272168: ATP synthase subunit O, mitochondrial [K02137]
8273043: ATPase 10, plasma membrane-type [K01535; EC 7.1.2.1]
8273093: cytochrome b-c1 complex subunit Rieske-4, mitochondrial [K00411; EC 7.1.1.8]
8273127: V-type proton ATPase subunit C [K02148]
8273379: soluble inorganic pyrophosphatase [K01507; EC 3.6.1.1]
8273381: V-type proton ATPase subunit d2 [K02146]
8273570: cytochrome c oxidase copper chaperone 1 [K02260]
8274258: acyl carrier protein 2, mitochondrial [K03955]
8275362: external alternative NAD(P)H-ubiquinone oxidoreductase B2, mitochondrial [K03885; EC 1.6.5.9]
8275807: V-type proton ATPase subunit a2 [K02154]
8275823: V-type proton ATPase subunit c2 [K02155]
8275939: cytochrome c oxidase subunit 6a, mitochondrial [K02266]
8276012: plasma membrane ATPase 3 isoform X1 [K01535; EC 7.1.2.1]
8277081: probable NADH dehydrogenase [ubiquinone] 1 alpha subcomplex subunit 5, mitochondrial [K03949]
8277247: cytochrome c oxidase subunit 6b-2 [K02267]
8277999: V-type proton ATPase subunit c4 [K02155]
8278574: cytochrome b-c1 complex subunit 7-2, mitochondrial [K00417]
8278620: plasma membrane ATPase 4 [K01535; EC 7.1.2.1]
8279171: soluble inorganic pyrophosphatase 6, chloroplastic [K01507; EC 3.6.1.1]
8280305: ATPase 9, plasma membrane-type [K01535; EC 7.1.2.1]
8280462: NADH dehydrogenase [ubiquinone] iron-sulfur protein 6, mitochondrial [K03939]
8280507: V-type proton ATPase subunit H [K02144]
8280758: acyl carrier protein 3, mitochondrial [K03955]
8281683: cytochrome c oxidase subunit 6b-1 [K02267]
8281747: internal alternative NAD(P)H-ubiquinone oxidoreductase A1, mitochondrial [K03885; EC 1.6.5.9]
8282133: ATP synthase delta chain, chloroplastic [K02113]
8282943: ATP synthase gamma chain, chloroplastic [K02115]
8283079: probable NADH dehydrogenase [ubiquinone] 1 alpha subcomplex subunit 12 isoform X1 [K11352]
8283257: V-type proton ATPase subunit G [K02152]
8283314: NADH dehydrogenase [ubiquinone] 1 beta subcomplex subunit 7 [K03963]
8283373: NADH dehydrogenase [ubiquinone] iron-sulfur protein 4, mitochondrial [K03937]
8283659: V-type proton ATPase subunit B 1 [K02147]
8284194: ATP synthase gamma chain, chloroplastic [K02115]
8284342: V-type proton ATPase subunit a3 [K02154]
8284376: NADH dehydrogenase [ubiquinone] 1 beta subcomplex subunit 9 isoform X2 [K03965]
8284382: V-type proton ATPase subunit c4 [K02155]
8284533: V-type proton ATPase subunit G1 [K02152]
8284846: V-type proton ATPase subunit c''1 [K03661]
8284974: external alternative NAD(P)H-ubiquinone oxidoreductase B1, mitochondrial-like [K03885; EC 1.6.5.9]
8284975: external alternative NAD(P)H-ubiquinone oxidoreductase B4, mitochondrial isoform X1 [K03885; EC 1.6.5.9]
8285696: cytochrome b-c1 complex subunit Rieske-4, mitochondrial [K00411; EC 7.1.1.8]
8285733: NADH dehydrogenase [ubiquinone] 1 alpha subcomplex subunit 2 [K03946]
8286000: ATP synthase subunit d, mitochondrial [K02138]
8286312: plasma membrane ATPase 4 [K01535; EC 7.1.2.1]
8286467: internal alternative NAD(P)H-ubiquinone oxidoreductase A1, mitochondrial [K03885; EC 1.6.5.9]
8286621: plasma membrane ATPase 1 [K01535; EC 7.1.2.1]
8286653: ATP synthase subunit gamma, mitochondrial [K02136]
8286663: V-type proton ATPase subunit c4 [K02155]
8287085: cytochrome c [K08738]
8287721: V-type proton ATPase subunit E [K02150]
8287940: LOW QUALITY PROTEIN: ATP synthase subunit a [K02126]
8288657: cytochrome c [K08738]
8289718: ATP synthase subunit beta, mitochondrial [K02133; EC 7.1.2.2]
8289748: V-type proton ATPase subunit a1 [K02154]

## Compounds on the reference map, across all species
H2O; ATP; NAD+; NADH; Oxygen; ADP; Orthophosphate; Diphosphate; Succinate; H+; Fumarate; Triphosphate

## Modules complete in this genome
NADH:ubiquinone oxidoreductase, mitochondria (M00142)
NADH dehydrogenase (ubiquinone) Fe-S protein/flavoprotein complex, mitochondria (M00143)
Succinate dehydrogenase (ubiquinone) (M00148)
Cytochrome bc1 complex respiratory unit (M00151)
F-type ATPase, prokaryotes and chloroplasts (M00157)
